Organism: Actinomyces johnsonii F0542. Proteins placed by automatic annotation (unreviewed entries).

Sub-pathway: 1-deoxy-D-xylulose 5-phosphate from D-glyceraldehyde 3-phosphate and pyruvate
Step 1 of 1: 1-deoxy-D-xylulose-5-phosphate synthase (EC 2.2.1.7). Genes: dxs (HMPREF1979_00655, U1QTL2)
  D-glyceraldehyde 3-phosphate + pyruvate + H(+) = 1-deoxy-D-xylulose 5-phosphate + CO2 [RHEA:12605]

Pathway: 1-deoxy-D-xylulose 5-phosphate biosynthesis (metabolic intermediate biosynthesis) in Actinomyces johnsonii F0542.
